Organism: Catenisphaera adipataccumulans. Proteins placed by automatic annotation (unreviewed entries).

Sub-pathway: D-alanine from L-alanine
Step 1 of 1: alanine racemase (EC 5.1.1.1). Genes: HNQ47_001494 (A0A7W8FXZ2)
  L-alanine = D-alanine [RHEA:20249]

Pathway: D-alanine biosynthesis (amino-acid biosynthesis) in Catenisphaera adipataccumulans.
